Aminoacyl-tRNA biosynthesis - Candidatus Bandiella numerosa
KEGG pathway bnu00970
Organism: Candidatus Bandiella numerosa (Prokaryotes > Bacteria > Alphaproteobacteria > Bandiella)
Derived from the reference map by orthology, which does not show that the pathway is active here.
Class: Genetic Information Processing > Translation

## Reactions
  L-Tyrosine => L-Tyrosyl-tRNA(Tyr). ATP + L-Tyrosine + tRNA(Tyr) <=> AMP + Diphosphate + L-Tyrosyl-tRNA(Tyr) (R02918, EC 6.1.1.1). Catalysed by tyrosyl-tRNA synthetase: tyrS (N3Z17_00080).
  L-Alanine => L-Alanyl-tRNA. ATP + L-Alanine + tRNA(Ala) <=> AMP + Diphosphate + L-Alanyl-tRNA (R03038, EC 6.1.1.7). Catalysed by alanyl-tRNA synthetase: alaS (N3Z17_06255).
  L-Arginine => L-Arginyl-tRNA(Arg). ATP + L-Arginine + tRNA(Arg) <=> AMP + Diphosphate + L-Arginyl-tRNA(Arg) (R03646, EC 6.1.1.19). Catalysed by arginyl-tRNA synthetase: argS (N3Z17_06735).
  L-Asparaginyl-tRNA(Asn) => L-Aspartyl-tRNA(Asn). L-Asparaginyl-tRNA(Asn) + L-Glutamate + Orthophosphate + ADP <=> L-Aspartyl-tRNA(Asn) + L-Glutamine + ATP + H2O (R04212, EC 6.3.5.6). Catalysed by aspartyl-tRNA(Asn)/glutamyl-tRNA(Gln) amidotransferase subunit A: gatA (N3Z17_00280); aspartyl-tRNA(Asn)/glutamyl-tRNA(Gln) amidotransferase subunit B: gatB (N3Z17_02650); aspartyl-tRNA(Asn)/glutamyl-tRNA(Gln) amidotransferase subunit C: gatC (N3Z17_05450).
  L-Cysteine => L-Cysteinyl-tRNA(Cys). ATP + L-Cysteine + tRNA(Cys) <=> AMP + Diphosphate + L-Cysteinyl-tRNA(Cys) (R03650, EC 6.1.1.16). Catalysed by cysteinyl-tRNA synthetase: cysS (N3Z17_00435).
  Glutaminyl-tRNA => L-Glutamyl-tRNA(Gln). Glutaminyl-tRNA + L-Glutamate + Orthophosphate + ADP <=> L-Glutamyl-tRNA(Gln) + L-Glutamine + ATP + H2O (R03905, EC 6.3.5.7). Catalysed by aspartyl-tRNA(Asn)/glutamyl-tRNA(Gln) amidotransferase subunit A: gatA; aspartyl-tRNA(Asn)/glutamyl-tRNA(Gln) amidotransferase subunit B: gatB; aspartyl-tRNA(Asn)/glutamyl-tRNA(Gln) amidotransferase subunit C: gatC.
  Glycine => Glycyl-tRNA(Gly). ATP + Glycine + tRNA(Gly) <=> AMP + Diphosphate + Glycyl-tRNA(Gly) (R03654, EC 6.1.1.14). Catalysed by glycyl-tRNA synthetase alpha chain: N3Z17_06140; glycyl-tRNA synthetase beta chain: glyS (N3Z17_06870).
  L-Histidine => L-Histidyl-tRNA(His). ATP + L-Histidine + tRNA(His) <=> AMP + Diphosphate + L-Histidyl-tRNA(His) (R03655, EC 6.1.1.21). Catalysed by histidyl-tRNA synthetase: hisS (N3Z17_01830).
  L-Isoleucine => L-Isoleucyl-tRNA(Ile). ATP + L-Isoleucine + tRNA(Ile) <=> AMP + Diphosphate + L-Isoleucyl-tRNA(Ile) (R03656, EC 6.1.1.5). Catalysed by isoleucyl-tRNA synthetase: ileS (N3Z17_06885).
  L-Leucine => L-Leucyl-tRNA. ATP + L-Leucine + tRNA(Leu) <=> AMP + Diphosphate + L-Leucyl-tRNA (R03657, EC 6.1.1.4). Catalysed by leucyl-tRNA synthetase: leuS (N3Z17_03125).
  L-Lysine => L-Lysyl-tRNA. ATP + L-Lysine + tRNA(Lys) <=> AMP + Diphosphate + L-Lysyl-tRNA (R03658, EC 6.1.1.6). Catalysed by lysyl-tRNA synthetase, class I: N3Z17_01050.
  L-Methionine => L-Methionyl-tRNA. ATP + L-Methionine + tRNA(Met) <=> AMP + Diphosphate + L-Methionyl-tRNA (R03659, EC 6.1.1.10). Catalysed by methionyl-tRNA synthetase: metG (N3Z17_02600).
  L-Methionyl-tRNA + 10-Formyltetrahydrofolate <=> Tetrahydrofolate + N-Formylmethionyl-tRNA (R03940, EC 2.1.2.9). Catalysed by methionyl-tRNA formyltransferase: fmt (N3Z17_06605).
  L-Phenylalanine => L-Phenylalanyl-tRNA(Phe). ATP + L-Phenylalanine + tRNA(Phe) <=> AMP + Diphosphate + L-Phenylalanyl-tRNA(Phe) (R03660, EC 6.1.1.20). Catalysed by phenylalanyl-tRNA synthetase alpha chain: pheS (N3Z17_05470); phenylalanyl-tRNA synthetase beta chain: pheT (N3Z17_01970).
  L-Proline => L-Prolyl-tRNA(Pro). ATP + L-Proline + tRNA(Pro) <=> AMP + Diphosphate + L-Prolyl-tRNA(Pro) (R03661, EC 6.1.1.15). Catalysed by prolyl-tRNA synthetase: N3Z17_05595.
  L-Serine => L-Seryl-tRNA(Ser). ATP + L-Serine + tRNA(Ser) <=> AMP + Diphosphate + L-Seryl-tRNA(Ser) (R03662, EC 6.1.1.11). Catalysed by seryl-tRNA synthetase: serS (N3Z17_00410).
  L-Threonine => L-Threonyl-tRNA(Thr). ATP + L-Threonine + tRNA(Thr) <=> AMP + Diphosphate + L-Threonyl-tRNA(Thr) (R03663, EC 6.1.1.3). Catalysed by threonyl-tRNA synthetase: thrS (N3Z17_01305).
  L-Tryptophan => L-Tryptophanyl-tRNA(Trp). ATP + L-Tryptophan + tRNA(Trp) <=> AMP + Diphosphate + L-Tryptophanyl-tRNA(Trp) (R03664, EC 6.1.1.2). Catalysed by tryptophanyl-tRNA synthetase: trpS (N3Z17_05825).
  L-Valine => L-Valyl-tRNA(Val). ATP + L-Valine + tRNA(Val) <=> AMP + Diphosphate + L-Valyl-tRNA(Val) (R03665, EC 6.1.1.9). Catalysed by valyl-tRNA synthetase: N3Z17_01025.
  L-Aspartate => L-Aspartyl-tRNA(Asp). tRNA(Asp) + L-Aspartate + ATP <=> L-Aspartyl-tRNA(Asp) + Diphosphate + AMP (R05577, EC 6.1.1.12). Catalysed by aspartyl-tRNA synthetase: aspS (N3Z17_03570).
  L-Glutamate => L-Glutamyl-tRNA(Glu). tRNA(Glu) + L-Glutamate + ATP <=> L-Glutamyl-tRNA(Glu) + Diphosphate + AMP (R05578, EC 6.1.1.17). Catalysed by glutamyl-tRNA synthetase: gltX (N3Z17_00225), gltX (N3Z17_02875).
  L-Serine => L-Seryl-tRNA(Sec). ATP + L-Serine + tRNA(Sec) <=> AMP + Diphosphate + L-Seryl-tRNA(Sec) (R08218, EC 6.1.1.11). Catalysed by seryl-tRNA synthetase: serS.

## Other genes on the map
  N3Z17_01905: tRNA-Met [K14230]
  N3Z17_06040: tRNA-Val [K14237]
